thiazole biosynthesis II (aerobic bacteria) in Chlorella ohadii
Subsystem of Chlorella Ohadii GEM (fayazsoleymani/c_ohadii_GEM), a genome-scale metabolic model of Chlorella ohadii. It holds 3 reactions and 4 genes.
The model file names no subsystems; reactions are grouped by the subsystem or pathway that their identifiers have in BiGG, VMH, KEGG or MetaCyc, so a group may be only a fragment of its pathway.

1. cysteine desulfurase;L-cysteine:[protein cysteine] sulfurtransferase (RXN0-308)
   L-cysteine + Cysteine-Desulfurase-L-cysteine -> L-alanine + L-Cysteine-Desulfurase-persulfide  (cytoplasm)
   Genes: KAI7844863.1 or KAI7837953.1

2. 1-deoxy-D-xylulose-5-phosphate synthase;1-deoxyxylulose-5-phosphate synthase;1-deoxy-D-xylulose 5-phosphate synthase (DXS-RXN), EC 2.2.1.7
   H+ [cytoplasm] + D-glyceraldehyde 3-phosphate [cytoplasm] + pyruvate [cytoplasm] + 5.7044e-05 prot_KAI7845588.1 [0] -> CO2 [cytoplasm] + 1-deoxy-D-xylulose 5-phosphate [cytoplasm]
   Genes: KAI7845549.1

3. [sulfur-carrier protein ThiS] adenylyltransferase;ThiS adenylyltransferase (RXN-9789), EC 2.7.7.73
   Thi-S + H+ + ATP -> Adenylated-ThiS-Proteins + diphosphate  (cytoplasm)
   Genes: KAI7842611.1

Genes: KAI7844863.1, KAI7837953.1, KAI7845549.1, KAI7842611.1